# Biosynthesis of various plant secondary metabolites - Planococcus halotolerans
KEGG pathway play00999
Organism: Planococcus halotolerans (Prokaryotes > Bacteria > Bacilli > Planococcus)
Genes are placed on KEGG's reference pathway by orthology. The organism may not use every step.
Only part of this genome's gene assignments is listed here.
Class: Metabolism > Biosynthesis of other secondary metabolites

[Reactions]
L-Methionine => S-Adenosyl-L-methionine. Orthophosphate + Diphosphate + S-Adenosyl-L-methionine <=> ATP + L-Methionine + H2O (R00177, EC 2.5.1.6). Catalysed by S-adenosylmethionine synthetase: DNR44_014475.
3-Dehydroshikimate => 3,5-Dehydroshikimate. 3-Dehydroshikimate + NADP+ <=> 3,5-Dehydroshikimate + NADPH + H+ (R12885, EC 1.1.1.25). Catalysed by shikimate dehydrogenase: aroE (DNR44_013230).
